Nucleotide Salvage Pathway in Colwellia psychrerythraea 34H 34H BAA 681
Subsystem of EMBL GEMs Colwellia psychrerythraea 34H 34H BAA 681, a genome-scale metabolic model of Colwellia psychrerythraea 34H 34H BAA 681. It holds 97 reactions and 69 genes.
The model file names no subsystems; reactions are grouped by the subsystem or pathway that their identifiers have in BiGG, VMH, KEGG or MetaCyc, so a group may be only a fragment of its pathway.

1. Adenylate kinase (ADK1), EC 2.7.4.3
   AMP + ATP <=> 2 ADP  (cytosol)
   Genes: WP_011044648.1

2. Adentylate kinase (GTP) (ADK3), EC 2.7.4.4
   AMP + GTP <=> ADP + GDP  (cytosol)
   Genes: WP_011044648.1

3. Adenylate cyclase (ADNCYC), EC 4.6.1.1
   ATP => CAMP + Diphosphate  (cytosol)
   Genes: WP_011044669.1 or WP_041737206.1

4. 3',5'-cyclic-nucleotide phosphodiesterase (PDE1), EC 3.1.4.53
   CAMP + H2O => AMP + H+  (cytosol)
   Genes: WP_011042452.1 or WP_011042764.1 or WP_011045103.1

5. Ap4A synthetase (AP4AS), EC 2.7.7
   2 ATP + H+ => P1,P4-Bis(5'-adenosyl) tetraphosphate + Diphosphate  (cytosol)
   Genes: WP_011044818.1

6. Ap4A hydrolase (AP4AH), EC 3.6.1.41
   P1,P4-Bis(5'-adenosyl) tetraphosphate + H2O => 2 ADP + 2 H+  (cytosol)
   Genes: WP_011045256.1

7. ATP amine hydrolysis (spontaneous) (ATPHs), EC 3.5.4.18
   ATP + H+ + H2O => ITP + Ammonium  (cytosol)
   Genes: none (spontaneous)

8. Adentylate kinase (ITP) (ADK4)
   AMP + ITP <=> ADP + IDP  (cytosol)
   Genes: WP_011044648.1

9. Nucleoside-triphosphatase (ITP) (NTP10), EC 3.6.1.5
   H2O + ITP => H+ + IDP + Phosphate  (cytosol)
   Genes: WP_011045110.1

10. Nucleoside triphosphate pyrophosphorylase (itp) (NTPP9), EC 3.6.1.8
   H2O + ITP => H+ + IMP + Diphosphate  (cytosol)
   Genes: WP_011044421.1

11. 5'-nucleotidase (IMP) (NTD11), EC 3.1.3.5
   H2O + IMP => Inosine + Phosphate  (cytosol)
   Genes: WP_041737346.1

12. Purine-nucleoside phosphorylase (Inosine) (PUNP5), EC 2.4.2.15
   Inosine + Phosphate <=> Hypoxanthine + Alpha-D-Ribose 1-phosphate  (cytosol)
   Genes: WP_011042802.1

13. Hypoxanthine dehydrogenase (HXAND), EC 1.17.1.4
   H2O + Hypoxanthine + NAD+ => H+ + NADH + Xanthine  (cytosol)
   Genes: WP_011041151.1 or WP_011041154.1 or (WP_011045583.1 and WP_011045584.1)

14. Purine-nucleoside phosphorylase (Xanthosine) (PUNP7), EC 2.4.2.1
   Phosphate + Xanthosine <=> Alpha-D-Ribose 1-phosphate + Xanthine  (cytosol)
   Genes: WP_011042802.1

15. Purine-nucleoside phosphorylase (Adenosine) (PUNP1), EC 2.4.2.1
   Adenosine + Phosphate <=> Adenine + Alpha-D-Ribose 1-phosphate  (cytosol)
   Genes: WP_011042802.1

16. Adenine deaminase (ADD), EC 3.5.4.2
   Adenine + H+ + H2O => Hypoxanthine + Ammonium  (cytosol)
   Genes: WP_011043499.1

17. Hypoxanthine phosphoribosyltransferase (Hypoxanthine) (HXPRT), EC 2.4.2.8
   Hypoxanthine + 5-Phospho-alpha-D-ribose 1-diphosphate => IMP + Diphosphate  (cytosol)
   Genes: WP_011042577.1 or WP_011044582.1

18. Purine-nucleoside phosphorylase (Deoxyinosine) (PUNP6), EC 2.4.2.4
   Deoxyinosine + Phosphate <=> 2-Deoxy-D-ribose 1-phosphate + Hypoxanthine  (cytosol)
   Genes: WP_011042802.1

19. Deoxyuridine phosphorylase (DURIPP), EC 2.4.2.4
   Deoxyuridine + Phosphate <=> 2-Deoxy-D-ribose 1-phosphate + Uracil  (cytosol)
   Genes: WP_011042794.1 or WP_011042802.1

20. Purine-nucleoside phosphorylase (Deoxyadenosine) (PUNP2), EC 2.4.2.1
   Deoxyadenosine + Phosphate <=> 2-Deoxy-D-ribose 1-phosphate + Adenine  (cytosol)
   Genes: WP_011042802.1

21. Purine-nucleoside phosphorylase (Deoxyguanosine) (PUNP4), EC 2.4.2.4
   Deoxyguanosine + Phosphate <=> 2-Deoxy-D-ribose 1-phosphate + Guanine  (cytosol)
   Genes: WP_011042802.1

22. Thymidine phosphorylase (TMDPP), EC 2.4.2.4
   Phosphate + Thymidine <=> 2-Deoxy-D-ribose 1-phosphate + Thymine  (cytosol)
   Genes: WP_011042794.1

23. Guanine deaminase (GUAD), EC 3.5.4.3
   Guanine + H+ + H2O => Ammonium + Xanthine  (cytosol)
   Genes: WP_011045591.1

24. Xanthine dehydrogenase (XAND), EC 1.17.1.4
   H2O + NAD+ + Xanthine => H+ + NADH + Urate  (cytosol)
   Genes: WP_011041151.1 or WP_011041154.1 or WP_011044683.1 or (WP_011045583.1 and WP_011045584.1)

25. Xanthine phosphoribosyltransferase (XPPT), EC 2.4.2.8
   5-Phospho-alpha-D-ribose 1-diphosphate + Xanthine => Diphosphate + Xanthosine 5'-phosphate  (cytosol)
   Genes: WP_011044582.1

26. 5'-nucleotidase (XMP) (NTD10), EC 3.1.3.5
   H2O + Xanthosine 5'-phosphate => Phosphate + Xanthosine  (cytosol)
   Genes: WP_041737346.1

27. Guanine phosphoribosyltransferase (GUAPRT), EC 2.4.2.8
   Guanine + 5-Phospho-alpha-D-ribose 1-diphosphate => GMP + Diphosphate  (cytosol)
   Genes: WP_011042577.1 or WP_011044582.1

28. Guanylate kinase (GMP:ATP) (GK1), EC 2.7.4.8
   ATP + GMP <=> ADP + GDP  (cytosol)
   Genes: WP_041738225.1

29. 5'-nucleotidase (GMP) (NTD9), EC 3.1.3.5
   GMP + H2O => Guanosine + Phosphate  (cytosol)
   Genes: WP_041737346.1

30. Purine-nucleoside phosphorylase (Guanosine) (PUNP3), EC 2.4.2.15
   Guanosine + Phosphate <=> Guanine + Alpha-D-Ribose 1-phosphate  (cytosol)
   Genes: WP_011042802.1

31. Adenine phosphoribosyltransferase (ADPT), EC 2.4.2.8
   Adenine + 5-Phospho-alpha-D-ribose 1-diphosphate => AMP + Diphosphate  (cytosol)
   Genes: WP_011044498.1

32. Uracil phosphoribosyltransferase (UPPRT), EC 2.4.2.9
   5-Phospho-alpha-D-ribose 1-diphosphate + Uracil => Diphosphate + UMP  (cytosol)
   Genes: WP_011045050.1

33. 5'-nucleotidase (UMP) (NTD2), EC 3.1.3.5
   H2O + UMP => Phosphate + Uridine  (cytosol)
   Genes: WP_011040954.1 or WP_011043914.1 or WP_041737346.1

34. Uridine kinase (GTP:Uridine) (URIK2), EC 2.7.1.48
   GTP + Uridine => GDP + H+ + UMP  (cytosol)
   Genes: WP_011042798.1

35. UMP kinase (UMPK), EC 2.7.4.4
   ATP + UMP <=> ADP + UDP  (cytosol)
   Genes: WP_011042391.1 or WP_011043148.1

36. Cytosine deaminase (CSND), EC 3.5.4.1
   Cytosine + H+ + H2O => Ammonium + Uracil  (cytosol)
   Genes: WP_011044423.1

37. Cytidylate kinase (CMP) (CYTK1), EC 2.7.4.25
   ATP + CMP <=> ADP + CDP  (cytosol)
   Genes: WP_011043148.1

38. Nucleoside-diphosphate kinase (ATP:CDP) (NDPK3), EC 2.7.4.6
   ATP + CDP <=> ADP + CTP  (cytosol)
   Genes: WP_011044648.1 or WP_011044987.1

39. Nucleoside-triphosphatase (CTP) (NTP5), EC 3.6.1.5
   CTP + H2O => CDP + H+ + Phosphate  (cytosol)
   Genes: WP_011045110.1

40. Ribonucleoside-diphosphate reductase (CDP) (RNDR3), EC 1.17.4.1
   CDP + Reduced thioredoxin => DCDP + H2O + Oxidized thioredoxin  (cytosol)
   Genes: WP_011041050.1 or WP_011043055.1 or (WP_011043141.1 and WP_011043142.1) or (WP_011041050.1 and WP_011043141.1 and WP_011043142.1) or (WP_011043055.1 and WP_011043141.1 and WP_011043142.1)

41. Cytidylate kinase (dCMP) (CYTK2), EC 2.7.4.25
   ATP + DCMP <=> ADP + DCDP  (cytosol)
   Genes: WP_011043148.1

42. Nucleoside-diphosphate kinase (ATP:dCDP) (NDPK7), EC 2.7.4.6
   ATP + DCDP <=> ADP + DCTP  (cytosol)
   Genes: WP_011044648.1 or WP_011044987.1

43. DCTP deaminase (DCTPD), EC 3.5.4.13
   DCTP + H+ + H2O => DUTP + Ammonium  (cytosol)
   Genes: WP_011043636.1

44. Nucleoside-diphosphate kinase (ATP:dUDP) (NDPK6), EC 2.7.4.6
   ATP + DUDP <=> ADP + DUTP  (cytosol)
   Genes: WP_011044648.1 or WP_011044987.1

45. Nucleoside triphosphate pyrophosphorylase (dctp) (NTPP3), EC 3.6.1.65
   DCTP + H2O => DCMP + H+ + Diphosphate  (cytosol)
   Genes: WP_011044850.1

46. 5'-nucleotidase (dCMP) (NTD3), EC 3.1.3.89
   DCMP + H2O => Deoxycytidine + Phosphate  (cytosol)
   Genes: WP_011044010.1 or WP_041737346.1

47. Deoxycytidine deaminase (DCYTD), EC 3.5.4.5
   Deoxycytidine + H+ + H2O => Deoxyuridine + Ammonium  (cytosol)
   Genes: WP_011042793.1

48. Deoxyuridine kinase (ATP:Deoxyuridine) (DURIK1), EC 2.7.1.21
   ATP + Deoxyuridine => ADP + DUMP + H+  (cytosol)
   Genes: WP_011042795.1

49. 5'-nucleotidase (dUMP) (NTD1), EC 3.1.3.89
   DUMP + H2O => Deoxyuridine + Phosphate  (cytosol)
   Genes: WP_011040954.1 or WP_011043914.1 or WP_011044010.1 or WP_041737346.1

50. Thymidylate synthase (TMDS), EC 2.1.1.45
   DUMP + 5,10-Methylenetetrahydrofolate => 7,8-Dihydrofolate + DTMP  (cytosol)
   Genes: WP_011041768.1 or WP_011044375.1

51. DTMP kinase (DTMPK), EC 2.7.4.9
   ATP + DTMP <=> ADP + DTDP  (cytosol)
   Genes: WP_011043116.1

52. Nucleoside-diphosphate kinase (ATP:dTDP) (NDPK4), EC 2.7.4.6
   ATP + DTDP <=> ADP + DTTP  (cytosol)
   Genes: WP_011044648.1 or WP_011044987.1

53. Nucleoside triphosphate pyrophosphorylase (dttp) (NTPP7), EC 3.6.1.19
   DTTP + H2O => DTMP + H+ + Diphosphate  (cytosol)
   Genes: WP_011044850.1

54. 5'-nucleotidase (dTMP) (NTD5), EC 3.1.3.89
   DTMP + H2O => Phosphate + Thymidine  (cytosol)
   Genes: WP_011040954.1 or WP_011043914.1 or WP_011044010.1 or WP_041737346.1

55. Thymidine kinase (ATP:thymidine) (TMDK1), EC 2.7.1.21
   ATP + Thymidine => ADP + DTMP + H+  (cytosol)
   Genes: WP_011042795.1

56. Uridylate kinase (dUMP) (URIDK2r), EC 2.7.4.9
   ATP + DUMP <=> ADP + DUDP  (cytosol)
   Genes: WP_011042391.1

57. Nucleoside triphosphate pyrophosphorylase (ctp) (NTPP4), EC 3.6.1.8
   CTP + H2O => CMP + H+ + Diphosphate  (cytosol)
   Genes: WP_011044850.1

58. Ribonucleoside triphosphate reductase  CTP (RNTR3), EC 1.17.4.2
   CTP + Reduced thioredoxin => DCTP + H2O + Oxidized thioredoxin  (cytosol)
   Genes: WP_011040967.1 or WP_011045327.1

59. Diguanylate cyclase (DGUNC)
   2 GTP => 2 Diphosphate + Cyclic diguanosine monophosphate  (cytosol)
   Genes: WP_011040956.1 or WP_011041313.1 or WP_011041402.1 or WP_011041669.1 or WP_011042162.1 or WP_011042428.1 or WP_011042933.1 or WP_011043676.1 or WP_011043876.1 or WP_011044323.1 or WP_011044666.1 or WP_011044667.1 or WP_011045024.1 or WP_011045191.1 or WP_011045192.1 or WP_011045667.1 or WP_041737160.1

60. GTP amine hydrolysis (spontaneous) (GTPHs)
   GTP + H+ + H2O => Ammonium + XTP  (cytosol)
   Genes: none (spontaneous)

61. Nucleoside triphosphate pyrophosphorylase (xtp) (NTPP11), EC 3.6.1.66
   H2O + XTP => H+ + Diphosphate + Xanthosine 5'-phosphate  (cytosol)
   Genes: WP_011044421.1

62. Guanylate cyclase (GUACYC), EC 4.6.1.2
   GTP => 3',5'-Cyclic GMP + Diphosphate  (cytosol)
   Genes: WP_011044669.1

63. 3',5'-cyclic-nucleotide phosphodiesterase (PDE4), EC 3.1.4.35
   3',5'-Cyclic GMP + H2O => GMP + H+  (cytosol)
   Genes: WP_011042452.1 or WP_011042764.1

64. Linear diguanylate phosphodiesterase (LDGUNPD)
   H2O + 5-Phosphoguanylyl(3->5)guanosine => 2 GMP + H+  (cytosol)

65. Nucleoside-diphosphate kinase (ATP:GDP) (NDPK1), EC 2.7.4.6
   ATP + GDP <=> ADP + GTP  (cytosol)
   Genes: WP_011044648.1 or WP_011044987.1

66. Nucleoside-diphosphate kinase (ATP:UDP) (NDPK2), EC 2.7.4.6
   ATP + UDP <=> ADP + UTP  (cytosol)
   Genes: WP_011044648.1 or WP_011044987.1

67. Nucleoside triphosphate pyrophosphorylase (utp) (NTPP8), EC 3.6.1.8
   H2O + UTP => H+ + Diphosphate + UMP  (cytosol)
   Genes: WP_011044850.1

68. Ribonucleoside triphosphate reductase  UTP (RNTR4), EC 1.17.4.2
   Reduced thioredoxin + UTP => DUTP + H2O + Oxidized thioredoxin  (cytosol)
   Genes: WP_011040967.1 or WP_011045327.1

69. Nicotinate-nucleotide adenylyltransferase (NNATr), EC 2.7.7.18
   ATP + H+ + Nicotinate D-ribonucleotide <=> Deamino-NAD+ + Diphosphate  (cytosol)
   Genes: WP_011042550.1

70. 5'-nucleotidase (CMP) (NTD4), EC 3.1.3.91
   CMP + H2O => Cytidine + Phosphate  (cytosol)
   Genes: WP_041737346.1

71. Cytidine deaminase (CYTD), EC 3.5.4.5
   Cytidine + H+ + H2O => Ammonium + Uridine  (cytosol)
   Genes: WP_011042793.1

72. Cytidine kinase (GTP) (CYTDK2), EC 2.7.1.48
   Cytidine + GTP => CMP + GDP + H+  (cytosol)
   Genes: WP_011042798.1

73. 5'-nucleotidase (AMP) (NTD7), EC 3.1.3.5
   AMP + H2O => Adenosine + Phosphate  (cytosol)
   Genes: WP_041737346.1

74. Adenosine deaminase (ADA), EC 3.5.4.4
   Adenosine + H+ + H2O => Inosine + Ammonium  (cytosol)
   Genes: WP_011042196.1 or WP_011042803.1

75. Adenosine kinase (ADNK1), EC 2.7.1.74
   Adenosine + ATP => ADP + AMP + H+  (cytosol)
   Genes: WP_011044648.1

76. Nucleoside-triphosphatase (GTP) (NTP3), EC 3.6.5.6
   GTP + H2O => GDP + H+ + Phosphate  (cytosol)
   Genes: WP_011045110.1

77. Nucleoside triphosphate pyrophosphorylase (gtp) (NTPP2), EC 3.6.1.8
   GTP + H2O => GMP + H+ + Diphosphate  (cytosol)
   Genes: WP_011044850.1 or WP_011045182.1

78. Nucleoside triphosphate pyrophosphorylase (atp) (NTPP6), EC 3.6.1.8
   ATP + H2O => AMP + H+ + Diphosphate  (cytosol)
   Genes: WP_011044850.1

79. Nucleoside triphosphate tripolyhydrolase (NTPTP2)
   GTP + H2O => Guanosine + Inorganic triphosphate  (cytosol)
   Genes: WP_011042930.1

80. Ribonucleoside-diphosphate reductase (ADP) (RNDR1), EC 1.17.4.1
   ADP + Reduced thioredoxin => DADP + H2O + Oxidized thioredoxin  (cytosol)
   Genes: WP_011041050.1 or WP_011043055.1 or (WP_011043141.1 and WP_011043142.1) or (WP_011041050.1 and WP_011043141.1 and WP_011043142.1) or (WP_011043055.1 and WP_011043141.1 and WP_011043142.1)

81. Deoxyadenylate kinase (DADK), EC 2.7.4.3
   ATP + DAMP <=> ADP + DADP  (cytosol)
   Genes: WP_011044648.1 or WP_011044946.1

82. Nucleoside-diphosphate kinase (ATP:dADP) (NDPK8), EC 2.7.4.6
   ATP + DADP <=> ADP + DATP  (cytosol)
   Genes: WP_011044648.1 or WP_011044987.1

83. DATP amine hydrolysis (spontaneous) (DATPHs)
   DATP + H+ + H2O => DITP + Ammonium  (cytosol)
   Genes: none (spontaneous)

84. Nucleoside triphosphate pyrophosphorylase (ditp) (NTPP10), EC 3.6.1.66
   DITP + H2O => DIMP + H+ + Diphosphate  (cytosol)
   Genes: WP_011044421.1

85. 5'-nucleotidase (dIMP) (NTD12)
   DIMP + H2O => Deoxyinosine + Phosphate  (cytosol)
   Genes: WP_011044010.1 or WP_041737346.1

86. Nucleoside triphosphate pyrophosphorylase (datp) (NTPP5), EC 3.6.1.19
   DATP + H2O => DAMP + H+ + Diphosphate  (cytosol)
   Genes: WP_011044850.1

87. 5'-nucleotidase (dAMP) (NTD6), EC 3.1.3.89
   DAMP + H2O => Deoxyadenosine + Phosphate  (cytosol)
   Genes: WP_011044010.1 or WP_041737346.1

88. Deoxyadenosine deaminase (DADA), EC 3.5.4.4
   Deoxyadenosine + H+ + H2O => Deoxyinosine + Ammonium  (cytosol)
   Genes: WP_011042196.1 or WP_011042803.1

89. Ribonucleoside-diphosphate reductase (GDP) (RNDR2), EC 1.17.4.1
   GDP + Reduced thioredoxin => DGDP + H2O + Oxidized thioredoxin  (cytosol)
   Genes: WP_011041050.1 or WP_011043055.1 or (WP_011043141.1 and WP_011043142.1) or (WP_011041050.1 and WP_011043141.1 and WP_011043142.1) or (WP_011043055.1 and WP_011043141.1 and WP_011043142.1)

90. Deoxyguanylate kinase (dGMP:ATP) (DGK1), EC 2.7.4.8
   ATP + DGMP <=> ADP + DGDP  (cytosol)
   Genes: WP_041738225.1

91. Nucleoside-diphosphate kinase (ATP:dGDP) (NDPK5), EC 2.7.4.6
   ATP + DGDP <=> ADP + DGTP  (cytosol)
   Genes: WP_011044648.1 or WP_011044987.1

92. Nucleoside triphosphate pyrophosphorylase (dgtp) (NTPP1), EC 3.6.1.19
   DGTP + H2O => DGMP + H+ + Diphosphate  (cytosol)
   Genes: WP_011044850.1 or WP_011045182.1

93. 5'-nucleotidase (dGMP) (NTD8), EC 3.1.3.89
   DGMP + H2O => Deoxyguanosine + Phosphate  (cytosol)
   Genes: WP_011044010.1 or WP_041737346.1

94. Nucleoside triphosphate tripolyhydrolase (NTPTP1), EC 3.1.5.1
   DGTP + H2O => Deoxyguanosine + Inorganic triphosphate  (cytosol)
   Genes: WP_011042930.1

95. Ribonucleoside-diphosphate reductase (UDP) (RNDR4), EC 1.17.4.1
   Reduced thioredoxin + UDP => DUDP + H2O + Oxidized thioredoxin  (cytosol)
   Genes: WP_011041050.1 or WP_011043055.1 or (WP_011043141.1 and WP_011043142.1) or (WP_011041050.1 and WP_011043141.1 and WP_011043142.1) or (WP_011043055.1 and WP_011043141.1 and WP_011043142.1)

96. Ribonucleoside triphosphate reductase  ATP (RNTR1), EC 1.17.4.2
   ATP + Reduced thioredoxin => DATP + H2O + Oxidized thioredoxin  (cytosol)
   Genes: WP_011040967.1 or WP_011045327.1

97. Ribonucleoside triphosphate reductase  GTP (RNTR2), EC 1.17.4.2
   GTP + Reduced thioredoxin => DGTP + H2O + Oxidized thioredoxin  (cytosol)
   Genes: WP_011040967.1 or WP_011045327.1

Genes: WP_011042196.1, WP_011042803.1, WP_011043499.1, WP_011044648.1, WP_011044669.1, WP_041737206.1, WP_011044498.1, WP_011045256.1, WP_011044818.1, WP_011044423.1, WP_011042793.1, WP_011042798.1, WP_011043148.1, WP_011044946.1, WP_011043636.1, WP_041738225.1, WP_011040956.1, WP_011041313.1, WP_011041402.1, WP_011041669.1, WP_011042162.1, WP_011042428.1, WP_011042933.1, WP_011043676.1, WP_011043876.1, WP_011044323.1, WP_011044666.1, WP_011044667.1, WP_011045024.1, WP_011045191.1, WP_011045192.1, WP_011045667.1, WP_041737160.1, WP_011043116.1, WP_011042795.1, WP_011042794.1, WP_011042802.1, WP_011045591.1, WP_011042577.1, WP_011044582.1, WP_011041151.1, WP_011041154.1, WP_011045583.1, WP_011045584.1, WP_011044987.1, WP_011042550.1, WP_011040954.1, WP_011043914.1, WP_011044010.1, WP_041737346.1, WP_011045110.1, WP_011044850.1, WP_011045182.1, WP_011044421.1, WP_011042930.1, WP_011042452.1, WP_011042764.1, WP_011045103.1, WP_011041050.1, WP_011043055.1, WP_011043141.1, WP_011043142.1, WP_011040967.1, WP_011045327.1, WP_011041768.1, WP_011044375.1, WP_011042391.1, WP_011045050.1, WP_011044683.1